Carbohydrate-active enzymes of one genome, by CAZy family (locus or protein name [GenBank protein]).
Glycoside Hydrolases (GH) in 15 proteins; GlycosylTransferases (GT) in 24 proteins; Polysaccharide Lyases (PL) in 1 proteins; Carbohydrate Esterases (CE) in 2 proteins; Carbohydrate-Binding Modules (CBM) in 6 proteins

GH1 (2): BSG38_01610 [APZ36240.1]; BSG38_12345 [APZ38191.1]
GH13 (2): BSG38_08475 [APZ37512.1]; BSG38_02600 [APZ36428.1]
GH32 (1): BSG38_11485 [APZ38041.1]
GH73 (5): BSG38_05690 [APZ36987.1]; BSG38_14895 [APZ38656.1]; BSG38_09905 [APZ37784.1]; BSG38_04920 [APZ36842.1]; BSG38_12980 [APZ38816.1]
GH170 (1): BSG38_01210 [APZ38737.1]
GHnc (4): BSG38_11815 [APZ38098.1]; BSG38_11135 [APZ37973.1]; BSG38_08125 [APZ37446.1]; BSG38_14450 [APZ38574.1]
GT2 (6): BSG38_14415 [APZ38568.1]; BSG38_01565 [APZ36232.1]; BSG38_11375 [APZ38020.1]; BSG38_03925 [APZ36660.1]; BSG38_15005 [APZ38678.1]; BSG38_03585 [APZ36594.1]
GT4 (9): BSG38_01045 [APZ36136.1]; BSG38_00910 [APZ36110.1]; BSG38_14915 [APZ38660.1]; BSG38_03190 [APZ36523.1]; BSG38_00390 [APZ36022.1]; BSG38_01060 [APZ36139.1]; BSG38_07890 [APZ37403.1]; BSG38_03195 [APZ36524.1]; BSG38_05595 (fragment) [APZ36969.1]
GT8 (1): BSG38_14910 [APZ38659.1]
GT26 (1): BSG38_03565 [APZ36590.1]
GT28 (2): BSG38_05485 [APZ36950.1]; BSG38_07685 [APZ37364.1]
GT51 (3): BSG38_09665 [APZ37739.1]; BSG38_07850 [APZ37395.1]; BSG38_10660 [APZ37889.1]
GT119 (2): BSG38_06015 [APZ37048.1]; BSG38_11750 [APZ38086.1]
PL8 (1): BSG38_12410 [APZ38202.1]
CE4 (1): BSG38_15015 [APZ38680.1]
CE9 (1): BSG38_03910 [APZ36657.1]
CBM50 (4): BSG38_00805 [APZ36090.1]; BSG38_08015 [APZ37425.1]; BSG38_06735 [APZ37184.1]; BSG38_04225 [APZ36717.1]
CBM50+CBM50 (1): BSG38_03720 [APZ36621.1]
CBM50+CBM50+CBM50 (1): BSG38_02545 [APZ36418.1]

Together, these records describe Staphylococcus aureus UCI62.